# Cell division > cytokinesis > phragmoplast microtubule organization > microtubule-associated protein (MAP65-2)

Organism: Chenopodium quinoa
Source: MapMan bin assignment (MapMan store resource 546)

Genes assigned to this bin (2):
- aur62015882-ra
- aur62020341-ra

Identifier: 13.4.3.6
Parent bin: Cell division > cytokinesis > phragmoplast microtubule organization
